NAD salvage pathway I (PNC VI cycle) in Minicystis rosea
Subsystem of Minicystis-rosea (paromita98/RECONSTRUCTION-OF-GENOME-SCALE-METABOLIC-MODEL), a genome-scale metabolic model of Minicystis rosea. It holds 11 reactions and 3 genes.

- H2O + NAD => 2 H+ + AMP + Nicotinamide ribonucleotide in the cytosol. NAD+ phosphohydrolase (EC 3.6.1.22), encoded by NZ_CP016211_1_2247476_2246742.
- ATP + Nicotinamide ribonucleotide <=> NAD + PPi in the cytosol. ATP:nicotinamide-nucleotide adenylyltransferase (EC 2.7.7.18), no gene assigned.
- H2O + NADP => Nicotinamide + ADPribose 2'-phosphate in the cytosol. NADP+ glycohydrolase (EC 3.2.2.14, 3.2.2.6), no gene assigned.
- H2O + Nicotinamide => NH3 + Niacin in the cytosol. Nicotinamide amidohydrolase (EC 3.5.1.19), no gene assigned.
- PRPP + Niacin => PPi + Nicotinate ribonucleotide in the cytosol. Nicotinate D-ribonucleotide:diphosphate phosphoribosyltransferase (EC 6.3.4.21, 2.4.2.11), encoded by NZ_CP016211_1_5520843_5519584.
- ATP + Nicotinate ribonucleotide <=> PPi + Deamido-NAD in the cytosol. ATP:nicotinamide-nucleotide adenylyltransferase (EC 2.7.7.18), no gene assigned.
- NH3 + ATP + Deamido-NAD => 2 H+ + NAD + AMP + PPi in the cytosol. deamido-NAD+:ammonia ligase (AMP-forming) (EC 6.3.5.1), encoded by NZ_CP016211_1_10761219_10762934.
- H2O + ATP + L-Glutamine + Deamido-NAD => 2 H+ + NAD + L-Glutamate + AMP + PPi in the cytosol. Deamido-NAD+:L-glutamine amido-ligase (AMP-forming) (EC 6.3.5.1), encoded by NZ_CP016211_1_10761219_10762934.
- H2O + Deamido-NAD => 2 H+ + AMP + Nicotinate ribonucleotide in the cytosol. Deamino-NAD+ nucleotidohydrolase (EC 3.6.1.22), encoded by NZ_CP016211_1_2247476_2246742.
- H2O + ATP + PRPP + Niacin => H+ + ADP + Phosphate + PPi + Nicotinate ribonucleotide in the cytosol. nicotinic acid mononucleotide pyrophosphorylase (EC 6.3.4.21, 2.4.2.11), encoded by NZ_CP016211_1_5520843_5519584.
- H2O + NAD => H+ + Nicotinamide + ADPribose in the cytosol. NAD+ glycohydrolase (EC 3.2.2.14, 3.2.2.6), no gene assigned.